Target: Smpdl3b
Organism: Mus musculus (translated from human by orthology)
Evidence: text mining, prediction, high-throughput screens or automatic expansion of pathway diagrams; not curated as such by hand
Identifier: P58242
Protein name: Acid sphingomyelinase-like phosphodiesterase 3b

Text-mined or predicted regulation:
1. Transcription factors without a cited paper, each regulates transcription of Smpdl3b: Cebpa, Ctcf, Egr1, Stat1 [PAZAR, DoRothEA confidence D]; Foxa1, Hnf4a, Vdr [ARACNe-GTEx, PAZAR, DoRothEA confidence D]